Protoheme biosynthesis in Kluyvera cryocrescens

Class: Porphyrin-containing compound metabolism. Proteins placed by automatic annotation (unreviewed entries).

Sub-pathway: protoheme from protoporphyrin-IX
Step 1 of 1: protoporphyrin ferrochelatase (EC 4.98.1.1); coproporphyrin ferrochelatase (EC 4.99.1.9). Genes: hemH (NCTC12993_07445, A0A485D0Z7)
  heme b + 2 H(+) = protoporphyrin IX + Fe(2+) [RHEA:22584]
  Fe-coproporphyrin III + 2 H(+) = coproporphyrin III + Fe(2+) [RHEA:49572]

Not placed at a step:
Other members. Genes: hemY (NCTC12993_04067, A0A485B8C4)
